L-cysteine biosynthesis in Sulfuriferula plumbiphila

Class: Amino-acid biosynthesis. Proteins placed by automatic annotation (unreviewed entries).

Sub-pathway: L-cysteine from L-serine
Step 2 of 2: cysteine synthase (EC 2.5.1.47). Genes: cysM (TPL01_17460, A0A512L805)
  O-acetyl-L-serine + hydrogen sulfide = L-cysteine + acetate [RHEA:14829]
